Fe-Mo cofactor biosynthesis in Nostoc edaphicum CCNP1411

Class: Cofactor biosynthesis. Proteins placed by automatic annotation (unreviewed entries).

Other members. Genes: nifE (HUN01_02030, A0A7D7LB17), nifN (HUN01_23130, A0A7D7LCY7), nifE (HUN01_23125, A0A7D7LGU6), nifE (HUN01_34255, A0A7D7LHQ7), nifN (HUN01_34250, A0A7D7LLK3), nifB (HUN01_22905, A0A7D7QAM9)
